Biotin biosynthesis in Jinshanibacter zhutongyuii CF-458

Genome GCF_004295645.1 (Gammaproteobacteria); 6 of 8 orthologous groups present.

- UbiE, Ubiquinone/menaquinone biosynthesis C-methylase UbiE/MenG (COG2226): EKN56_RS03420 (WP_130590526.1, 244 aa), EKN56_RS04130 (WP_130590649.1, 256 aa), EKN56_RS04265 (WP_130590669.1, 240 aa), EKN56_RS08040 (WP_168189628.1, 264 aa), EKN56_RS08390 (WP_130591362.1, 273 aa), EKN56_RS09010 (WP_130591470.1, 247 aa), EKN56_RS19140 (WP_130593784.1, 251 aa)
- CypX, Cytochrome P450 (COG2124; EC 1.14.14.46): EKN56_RS08055 (WP_168189629.1, 206 aa), EKN56_RS15110 (WP_168189666.1, 432 aa)
  a C2-C8-saturated long-chain fatty acyl-[ACP] + 2 reduced [flavodoxin] + 3 O2 = 6-carboxyhexanoyl-[ACP] + a fatty aldehyde + 2 oxidized [flavodoxin] + 3 H2O + 3 H(+)
- BioA, Adenosylmethionine-8-amino-7-oxononanoate aminotransferase (COG0161; EC 2.6.1.62): EKN56_RS04475 (WP_130590704.1, 428 aa)
  (8S)-8-amino-7-oxononanoate + S-adenosyl-L-methionine = S-adenosyl-4-methylsulfanyl-2-oxobutanoate + (7R,8S)-7,8-diammoniononanoate
- BioD, Dethiobiotin synthetase (COG0132; EC 6.3.3.3): EKN56_RS04465 (WP_130590702.1, 228 aa), EKN56_RS08180 (WP_130591325.1, 223 aa)
  (7R,8S)-7,8-diammoniononanoate + CO2 + ATP = (4R,5S)-dethiobiotin + ADP + phosphate + 3 H(+)
- BioB, Biotin synthase (COG0502; EC 2.8.1.6): EKN56_RS04470 (WP_130590703.1, 345 aa)
  (4R,5S)-dethiobiotin + (sulfur carrier)-SH + 2 reduced [2Fe-2S]-[ferredoxin] + 2 S-adenosyl-L-methionine = (sulfur carrier)-H + biotin + 2 5'-deoxyadenosine + 2 L-methionine + 2 oxidized [2Fe-2S]-[ferredoxin]
- BirA2, Biotin-protein ligase (COG0340; EC 6.3.4.15): EKN56_RS18165 (WP_130593088.1, 321 aa)
  biotin + L-lysyl-[protein] + ATP = N(6)-biotinyl-L-lysyl-[protein] + AMP + diphosphate + H(+)
Not found in this genome: BioW (COG1424), BioF (COG0156)
